A KEGG organism pathway
Organism: Talpa occidentalis (Iberian mole) (Eukaryotes > Animals > Mammals > Eulipotyphla)
Genes are placed on KEGG's reference pathway by orthology. The organism may not use every step.

Interactions and regulation (reference wiring, genes placed by orthology)
L-Glutamate activates GRM2/GRM3.
GRM2/GRM3 activates GNAI3/GNAI1/GNAI2.
GNAI3/GNAI1/GNAI2 inhibits ADCY5.
ADCY5 activates 3',5'-Cyclic AMP.
3',5'-Cyclic AMP activates PRKACB/PRKACA.
Dopamine activates DRD1 and DRD2.
DRD2 activates GNAI3/GNAI1/GNAI2.
DRD1 activates 119236959 [GNAS]/119236970 [GNAS].
119236959 [GNAS]/119236970 [GNAS] activates ADCY5.
Cocaine (USP) inhibits SLC6A3.
PRKACB/PRKACA activates CREB1 group (CREB1, ATF2, ATF4, CREB3, CREB3L4, CREB3L3, CREB3L2, CREB3L1, CREB5, ATF6B, 119246923 [CREB3]).
CREB1 group induces expression of PDYN/119254135 [PDYN] and BDNF.
GPSM1 inhibits GNAI3/GNAI1/GNAI2.
RGS9 inhibits GNAI3/GNAI1/GNAI2.
GRIN1 group (GRIN1, GRIN2A, GRIN2B, GRIN2C, GRIN2D, GRIN3A, GRIN3B) binds DLG4.
CDK5R1 binds CDK5.
CDK5 activates DLG4 and PPP1R1B by phosphorylation.
PPP1R1B inhibits PRKACB/PRKACA.
The complex of JUN + FOSB induces expression of GRIA2, NFKB1/RELA and CDK5.

Genes
MAOB (119246212): amine oxidase [flavin-containing] B [K00274; EC 1.4.3.4]
119246213: amine oxidase [flavin-containing] A [K00274; EC 1.4.3.4]
TH (119248786): tyrosine 3-monooxygenase [K00501; EC 1.14.16.2]
DDC (119231703): LOW QUALITY PROTEIN: aromatic-L-amino-acid decarboxylase [K01593; EC 4.1.1.28, 4.1.1.105]
CDK5 (119248750): cyclin-dependent kinase 5 [K02090; EC 2.7.11.22]
NFKB1 (119243680): nuclear factor NF-kappa-B p105 subunit isoform X1 [K02580]
DRD1 (119235677): dopamine receptor D1 [K04144]
DRD2 (119240684): dopamine receptor D2 [K04145]
PRKACB (119236720): cAMP-dependent protein kinase catalytic subunit beta isoform X2 [K04345; EC 2.7.11.11]
PRKACA (119241031): cAMP-dependent protein kinase catalytic subunit alpha isoform X1 [K04345; EC 2.7.11.11]
BDNF (119255407): brain-derived neurotrophic factor isoform X1 [K04355]
ATF4 (119247241): cyclic AMP-dependent transcription factor ATF-4 [K04374]
JUN (119235421): transcription factor Jun [K04448]
ATF2 (119255950): cyclic AMP-dependent transcription factor ATF-2 [K04450]
GRM2 (119260857): metabotropic glutamate receptor 2 [K04605]
GRM3 (119244771): metabotropic glutamate receptor 3 [K04606]
GNAI3 (119235137): guanine nucleotide-binding protein G(i) subunit alpha-3 [K04630]
GNAI1 (119244853): guanine nucleotide-binding protein G(i) subunit alpha-1 isoform X1 [K04630]
GNAI2 (119260497): guanine nucleotide-binding protein G(i) subunit alpha-2 [K04630]
119236959: LOW QUALITY PROTEIN: guanine nucleotide-binding protein G(s) subunit alpha isoforms XLas-like [K04632]
119236970: neuroendocrine secretory protein 55-like [K04632]
RELA (119248814): transcription factor p65 isoform X1 [K04735]
SLC6A3 (119260671): sodium-dependent dopamine transporter [K05036]
GRIA2 (119234204): glutamate receptor 2 [K05198]
GRIN1 (119230652): glutamate receptor ionotropic, NMDA 1 isoform X2 [K05208]
GRIN2A (119242364): glutamate receptor ionotropic, NMDA 2A isoform X1 [K05209]
GRIN2B (119247687): glutamate receptor ionotropic, NMDA 2B isoform X1 [K05210]
GRIN2C (119230976): LOW QUALITY PROTEIN: glutamate receptor ionotropic, NMDA 2C [K05211]
GRIN2D (119249512): LOW QUALITY PROTEIN: glutamate receptor ionotropic, NMDA 2D [K05212]
GRIN3A (119231202): glutamate receptor ionotropic, NMDA 3A [K05213]
GRIN3B (119240478): LOW QUALITY PROTEIN: glutamate receptor ionotropic, NMDA 3B [K05214]
CREB1 (119256146): cyclic AMP-responsive element-binding protein 1 isoform X1 [K05870]
ADCY5 (119257456): adenylate cyclase type 5 [K08045; EC 4.6.1.1]
SLC18A1 (119233542): chromaffin granule amine transporter [K08155]
SLC18A2 (119233869): synaptic vesicular amine transporter [K08155]
FOSB (119250451): protein FosB [K09029]
CREB5 (119243789): cyclic AMP-responsive element-binding protein 5 isoform X3 [K09047]
CREB3 (119232783): cyclic AMP-responsive element-binding protein 3 [K09048]
CREB3L4 (119235594): cyclic AMP-responsive element-binding protein 3-like protein 4 isoform X1 [K09048]
CREB3L3 (119239846): cyclic AMP-responsive element-binding protein 3-like protein 3 [K09048]
119246923: cyclic AMP-responsive element-binding protein 3 [K09048]
CREB3L2 (119247555): cyclic AMP-responsive element-binding protein 3-like protein 2 [K09048]
CREB3L1 (119255317): cyclic AMP-responsive element-binding protein 3-like protein 1 [K09048]
ATF6B (119252241): cyclic AMP-dependent transcription factor ATF-6 beta isoform X1 [K09049]
CDK5R1 (119232257): cyclin-dependent kinase 5 activator 1 [K11716]
DLG4 (119232658): discs large protein 4 [K11828]
RGS9 (119232852): regulator of G-protein signaling 9 [K13765]
PPP1R1B (119232018): protein phosphatase 1 regulatory subunit 1B [K15494]
GPSM1 (119231121): G-protein signaling modulator 1 [K15839]
PDYN (119254124): proenkephalin-B [K15840]
119254135: proenkephalin-B-like [K15840]

This pathway is Cocaine addiction - Talpa occidentalis (Iberian mole).
KEGG pathway tod05030
Class: Human Diseases > Substance dependence

Drug addiction is a chronic, relapsing disorder in which compulsive drug-seeking and drug-taking behavior persists despite serious negative consequences.There is strong evidence that the dopaminergic system that projects from the ventral tegmental area (VTA) of the midbrain to the nucleus accumbens (NAc), and to other forebrain sites, is the major substrate of reward and reinforcement for both natural rewards and addictive drugs. Cocaine binds strongly to the dopamine-reuptake transporter, preventing the reuptake of dopamine into the nerve terminal. Because of this blocking effect, dopamine remains at high concentrations in the synapse and continues to affect adjacent neurons, producing the characteristic cocaine "high." Activated D1 receptor activates the PKA signaling pathway, and this pathway plays a critical role in mediating the behavioral responses to cocaine administration. Cocaine-induced neuroadaptations, including dopamine depletion, may underlie craving and hedonic dysregulation.
